MapMan bin: Protein translocation > mitochondrion > inner mitochondrion membrane TIM translocation system
Species: Oryza brachyantha
Database: MapMan bin assignment (PLAZA 5.0)
Identifier: 23.2.3
Parent bin: Protein translocation > mitochondrion
Child terms with annotated genes: Protein translocation > mitochondrion > inner mitochondrion membrane TIM translocation system > component Pam16 (2); Protein translocation > mitochondrion > inner mitochondrion membrane TIM translocation system > component Pam18 (2); Protein translocation > mitochondrion > inner mitochondrion membrane TIM translocation system > component Tim44 (1); Protein translocation > mitochondrion > inner mitochondrion membrane TIM translocation system > component Tim17 (2); Protein translocation > mitochondrion > inner mitochondrion membrane TIM translocation system > component Tim23 (2); Protein translocation > mitochondrion > inner mitochondrion membrane TIM translocation system > component Tim21 (1); Protein translocation > mitochondrion > inner mitochondrion membrane TIM translocation system > phosphatase component Tim50 (2); Protein translocation > mitochondrion > inner mitochondrion membrane TIM translocation system > component B14-7 (2)

Protein translocation > mitochondrion > inner mitochondrion membrane TIM translocation system > component Pam16 (2):
- LOC102716463 (mitochondrial import inner membrane translocase subunit PAM16 like 2-like)
- LOC102722614 (mitochondrial import inner membrane translocase subunit PAM16 like 2-like)

Protein translocation > mitochondrion > inner mitochondrion membrane TIM translocation system > component Pam18 (2):
- OB03G42950
- OB07G14460

Protein translocation > mitochondrion > inner mitochondrion membrane TIM translocation system > component Tim44 (1):
- LOC102712094 (mitochondrial import inner membrane translocase subunit TIM44-2-like)

Protein translocation > mitochondrion > inner mitochondrion membrane TIM translocation system > component Tim17 (2):
- OB03G30560
- OB07G27090

Protein translocation > mitochondrion > inner mitochondrion membrane TIM translocation system > component Tim23 (2):
- OB02G34890
- LOC102713463 (mitochondrial import inner membrane translocase subunit TIM23-1-like)

Protein translocation > mitochondrion > inner mitochondrion membrane TIM translocation system > component Tim21 (1):
LOC102711868

Protein translocation > mitochondrion > inner mitochondrion membrane TIM translocation system > phosphatase component Tim50 (2):
- LOC102704567 (mitochondrial import inner membrane translocase subunit TIM50-like)
- OB05G30100

Protein translocation > mitochondrion > inner mitochondrion membrane TIM translocation system > component B14-7 (2):
LOC102720855, LOC102720904
